LOC107809033 targets (part 2 of 7)
Nicotiana tabacum, PlantRegMap

Genes with the motif in their promoter, continued:
LOC107769924, LOC107769928, LOC107769932, LOC107769952, LOC107769953, LOC107769961, LOC107769964, LOC107769975, LOC107769982, LOC107769990, LOC107769996, LOC107770010, LOC107770013, LOC107770015, LOC107770022, LOC107770029, LOC107770039, LOC107770044, LOC107770052, LOC107770058, LOC107770061, LOC107770062, LOC107770063, LOC107770071, LOC107770087,
LOC107770090, LOC107770096, LOC107770104, LOC107770111, LOC107770113, LOC107770114, LOC107770119, LOC107770122, LOC107770123, LOC107770124, LOC107770129, LOC107770137, LOC107770142, LOC107770144, LOC107770153, LOC107770161, LOC107770164, LOC107770168, LOC107770173, LOC107770174, LOC107770183, LOC107770187, LOC107770197, LOC107770198, LOC107770206,
LOC107770211, LOC107770215, LOC107770220, LOC107770221, LOC107770230, LOC107770237, LOC107770238, LOC107770248, LOC107770252, LOC107770260, LOC107770262, LOC107770270, LOC107770284, LOC107770296, LOC107770306, LOC107770310, LOC107770311, LOC107770319, LOC107770328, LOC107770331, LOC107770335, LOC107770337, LOC107770340, LOC107770344, LOC107770346,
LOC107770347, LOC107770348, LOC107770353, LOC107770357, LOC107770368, LOC107770370, LOC107770371, LOC107770375, LOC107770380, LOC107770391, LOC107770392, LOC107770398, LOC107770402, LOC107770405, LOC107770413, LOC107770423, LOC107770425, LOC107770427, LOC107770430, LOC107770432, LOC107770434, LOC107770438, LOC107770445, LOC107770446, LOC107770450,
LOC107770474, LOC107770478, LOC107770486, LOC107770491, LOC107770492, LOC107770514, LOC107770515, LOC107770525, LOC107770526, LOC107770530, LOC107770534, LOC107770544, LOC107770549, LOC107770555, LOC107770570, LOC107770573, LOC107770577, LOC107770611, LOC107770613, LOC107770633, LOC107770634, LOC107770636, LOC107770646, LOC107770647, LOC107770652,
LOC107770653, LOC107770664, LOC107770680, LOC107770681, LOC107770683, LOC107770692, LOC107770693, LOC107770697, LOC107770703, LOC107770708, LOC107770712, LOC107770724, LOC107770727, LOC107770736, LOC107770739, LOC107770753, LOC107770765, LOC107770771, LOC107770773, LOC107770785, LOC107770792, LOC107770801, LOC107770805, LOC107770808, LOC107770812,
LOC107770816, LOC107770817, LOC107770823, LOC107770829, LOC107770831, LOC107770841, LOC107770849, LOC107770854, LOC107770859, LOC107770867, LOC107770877, LOC107770879, LOC107770886, LOC107770892, LOC107770897, LOC107770899, LOC107770903, LOC107770911, LOC107770918, LOC107770925, LOC107770931, LOC107770943, LOC107770948, LOC107770951, LOC107770953,
LOC107770955, LOC107770956, LOC107770957, LOC107770958, LOC107770959, LOC107770962, LOC107770972, LOC107770982, LOC107770991, LOC107770999, LOC107771005, LOC107771014, LOC107771019, LOC107771023, LOC107771033, LOC107771044, LOC107771057, LOC107771073, LOC107771074, LOC107771075, LOC107771079, LOC107771082, LOC107771093, LOC107771105, LOC107771116,
LOC107771119, LOC107771120, LOC107771143, LOC107771146, LOC107771148, LOC107771149, LOC107771160, LOC107771167, LOC107771181, LOC107771189, LOC107771197, LOC107771208, LOC107771209, LOC107771212, LOC107771213, LOC107771216, LOC107771226, LOC107771227, LOC107771235, LOC107771241, LOC107771244, LOC107771251, LOC107771261, LOC107771264, LOC107771270,
LOC107771274, LOC107771285, LOC107771287, LOC107771303, LOC107771307, LOC107771323, LOC107771324, LOC107771334, LOC107771338, LOC107771340, LOC107771348, LOC107771357, LOC107771358, LOC107771362, LOC107771371, LOC107771387, LOC107771394, LOC107771398, LOC107771405, LOC107771414, LOC107771428, LOC107771430, LOC107771432, LOC107771438, LOC107771439,
LOC107771440, LOC107771445, LOC107771446, LOC107771457, LOC107771464, LOC107771467, LOC107771468, LOC107771475, LOC107771477, LOC107771489, LOC107771491, LOC107771496, LOC107771502, LOC107771508, LOC107771510, LOC107771513, LOC107771514, LOC107771549, LOC107771552, LOC107771559, LOC107771561, LOC107771579, LOC107771583, LOC107771586, LOC107771589,
LOC107771604, LOC107771611, LOC107771612, LOC107771618, LOC107771619, LOC107771637, LOC107771644, LOC107771654, LOC107771656, LOC107771657, LOC107771660, LOC107771661, LOC107771670, LOC107771672, LOC107771695, LOC107771697, LOC107771700, LOC107771711, LOC107771716, LOC107771722, LOC107771724, LOC107771735, LOC107771746, LOC107771772, LOC107771773,
LOC107771775, LOC107771787, LOC107771791, LOC107771794, LOC107771797, LOC107771807, LOC107771810, LOC107771813, LOC107771828, LOC107771829, LOC107771830, LOC107771837, LOC107771852, LOC107771867, LOC107771874, LOC107771875, LOC107771877, LOC107771889, LOC107771892, LOC107771894, LOC107771896, LOC107771897, LOC107771902, LOC107771928, LOC107771930,
LOC107771931, LOC107771941, LOC107771954, LOC107771961, LOC107771966, LOC107771971, LOC107771977, LOC107771986, LOC107771989, LOC107772001, LOC107772004, LOC107772011, LOC107772012, LOC107772015, LOC107772036, LOC107772038, LOC107772041, LOC107772046, LOC107772060, LOC107772072, LOC107772083, LOC107772085, LOC107772087, LOC107772088, LOC107772089,
LOC107772091, LOC107772105, LOC107772106, LOC107772113, LOC107772120, LOC107772127, LOC107772139, LOC107772143, LOC107772151, LOC107772155, LOC107772166, LOC107772168, LOC107772171, LOC107772172, LOC107772177, LOC107772180, LOC107772184, LOC107772186, LOC107772187, LOC107772188, LOC107772192, LOC107772194, LOC107772200, LOC107772202, LOC107772207,
LOC107772217, LOC107772221, LOC107772223, LOC107772239, LOC107772243, LOC107772249, LOC107772251, LOC107772261, LOC107772273, LOC107772274, LOC107772310, LOC107772318, LOC107772321, LOC107772326, LOC107772332, LOC107772369, LOC107772372, LOC107772374, LOC107772389, LOC107772394, LOC107772401, LOC107772418, LOC107772431, LOC107772434, LOC107772437,
LOC107772445, LOC107772446, LOC107772472, LOC107772473, LOC107772476, LOC107772478, LOC107772480, LOC107772483, LOC107772486, LOC107772489, LOC107772498, LOC107772503, LOC107772508, LOC107772516, LOC107772525, LOC107772553, LOC107772558, LOC107772562, LOC107772579, LOC107772581, LOC107772604, LOC107772607, LOC107772611, LOC107772630, LOC107772631,
LOC107772633, LOC107772646, LOC107772672, LOC107772707, LOC107772714, LOC107772719, LOC107772737, LOC107772747, LOC107772767, LOC107772768, LOC107772792, LOC107772801, LOC107772810, LOC107772813, LOC107772818, LOC107772822, LOC107772830, LOC107772834, LOC107772840, LOC107772846, LOC107772864, LOC107772865, LOC107772876, LOC107772900, LOC107772905,
LOC107772910, LOC107772941, LOC107772979, LOC107773019, LOC107773025, LOC107773032, LOC107773037, LOC107773046, LOC107773051, LOC107773055, LOC107773058, LOC107773085, LOC107773086, LOC107773110, LOC107773125, LOC107773127, LOC107773131, LOC107773148, LOC107773156, LOC107773157, LOC107773166, LOC107773169, LOC107773175, LOC107773192, LOC107773201,
LOC107773204, LOC107773205, LOC107773211, LOC107773214, LOC107773215, LOC107773233, LOC107773234, LOC107773235, LOC107773239, LOC107773248, LOC107773263, LOC107773265, LOC107773272, LOC107773273, LOC107773279, LOC107773280, LOC107773293, LOC107773296, LOC107773301, LOC107773306, LOC107773318, LOC107773322, LOC107773340, LOC107773351, LOC107773353,
LOC107773363, LOC107773370, LOC107773386, LOC107773392, LOC107773402, LOC107773404, LOC107773411, LOC107773418, LOC107773420, LOC107773436, LOC107773438, LOC107773440, LOC107773478, LOC107773481, LOC107773488, LOC107773489, LOC107773515, LOC107773518, LOC107773530, LOC107773535, LOC107773539, LOC107773545, LOC107773577, LOC107773578, LOC107773596,
LOC107773612, LOC107773645, LOC107773654, LOC107773665, LOC107773675, LOC107773683, LOC107773685, LOC107773686, LOC107773730, LOC107773738, LOC107773743, LOC107773747, LOC107773754, LOC107773755, LOC107773756, LOC107773767, LOC107773781, LOC107773783, LOC107773784, LOC107773791, LOC107773795, LOC107773796, LOC107773797, LOC107773802, LOC107773815,
LOC107773835, LOC107773837, LOC107773839, LOC107773848, LOC107773853, LOC107773871, LOC107773873, LOC107773875, LOC107773888, LOC107773889, LOC107773894, LOC107773906, LOC107773925, LOC107773926, LOC107773928, LOC107773935, LOC107773943, LOC107773965, LOC107773969, LOC107773970, LOC107773989, LOC107773993, LOC107774002, LOC107774007, LOC107774009,
LOC107774012, LOC107774020, LOC107774025, LOC107774026, LOC107774032, LOC107774036, LOC107774045, LOC107774046, LOC107774062, LOC107774067, LOC107774082, LOC107774106, LOC107774122, LOC107774134, LOC107774138, LOC107774153, LOC107774160, LOC107774163, LOC107774167, LOC107774170, LOC107774174, LOC107774182, LOC107774185, LOC107774196, LOC107774202,
LOC107774206, LOC107774207, LOC107774225, LOC107774227, LOC107774251, LOC107774252, LOC107774254, LOC107774259, LOC107774267, LOC107774269, LOC107774274, LOC107774282, LOC107774287, LOC107774296, LOC107774299, LOC107774307, LOC107774322, LOC107774331, LOC107774334, LOC107774343, LOC107774351, LOC107774380, LOC107774382, LOC107774388, LOC107774391,
LOC107774404, LOC107774406, LOC107774409, LOC107774410, LOC107774415, LOC107774426, LOC107774431, LOC107774446, LOC107774453, LOC107774456, LOC107774460, LOC107774468, LOC107774472, LOC107774475, LOC107774489, LOC107774492, LOC107774506, LOC107774514, LOC107774520, LOC107774527, LOC107774538, LOC107774543, LOC107774546, LOC107774550, LOC107774551,
LOC107774553, LOC107774557, LOC107774561, LOC107774564, LOC107774568, LOC107774574, LOC107774577, LOC107774592, LOC107774597, LOC107774612, LOC107774613, LOC107774619, LOC107774620, LOC107774625, LOC107774628, LOC107774632, LOC107774635, LOC107774636, LOC107774639, LOC107774644, LOC107774657, LOC107774667, LOC107774669, LOC107774678, LOC107774681,
LOC107774682, LOC107774687, LOC107774694, LOC107774698, LOC107774699, LOC107774701, LOC107774702, LOC107774704, LOC107774705, LOC107774707, LOC107774717, LOC107774729, LOC107774731, LOC107774735, LOC107774749, LOC107774751, LOC107774753, LOC107774758, LOC107774763, LOC107774764, LOC107774766, LOC107774777, LOC107774786, LOC107774794, LOC107774801,
LOC107774806, LOC107774808, LOC107774811, LOC107774812, LOC107774814, LOC107774822, LOC107774823, LOC107774825, LOC107774828, LOC107774831, LOC107774855, LOC107774859, LOC107774868, LOC107774871, LOC107774872, LOC107774881, LOC107774888, LOC107774894, LOC107774902, LOC107774905, LOC107774909, LOC107774915, LOC107774928, LOC107774929, LOC107774943,
LOC107774944, LOC107774947, LOC107774961, LOC107774962, LOC107774963, LOC107774967, LOC107774973, LOC107774985, LOC107774987, LOC107774996, LOC107774999, LOC107775004, LOC107775006, LOC107775011, LOC107775013, LOC107775014, LOC107775018, LOC107775028, LOC107775031, LOC107775040, LOC107775051, LOC107775067, LOC107775070, LOC107775075, LOC107775077,
LOC107775079, LOC107775081, LOC107775086, LOC107775111, LOC107775119, LOC107775122, LOC107775136, LOC107775141, LOC107775142, LOC107775151, LOC107775160, LOC107775170, LOC107775173, LOC107775177, LOC107775201, LOC107775207, LOC107775216, LOC107775223, LOC107775224, LOC107775230, LOC107775237, LOC107775247, LOC107775249, LOC107775256, LOC107775264,
LOC107775268, LOC107775269, LOC107775286, LOC107775295, LOC107775296, LOC107775302, LOC107775305, LOC107775308, LOC107775310, LOC107775313, LOC107775315, LOC107775321, LOC107775325, LOC107775333, LOC107775348, LOC107775350, LOC107775354, LOC107775355, LOC107775356, LOC107775358, LOC107775367, LOC107775370, LOC107775374, LOC107775379, LOC107775401,
LOC107775410, LOC107775420, LOC107775421, LOC107775429, LOC107775435, LOC107775438, LOC107775464, LOC107775466, LOC107775470, LOC107775471, LOC107775476, LOC107775491, LOC107775494, LOC107775497, LOC107775515, LOC107775535, LOC107775562, LOC107775566, LOC107775570, LOC107775580, LOC107775587, LOC107775596, LOC107775599, LOC107775602, LOC107775610,
LOC107775614, LOC107775616, LOC107775617, LOC107775623, LOC107775626, LOC107775636, LOC107775639, LOC107775640, LOC107775660, LOC107775667, LOC107775670, LOC107775679, LOC107775688, LOC107775690, LOC107775697, LOC107775702, LOC107775712, LOC107775716, LOC107775721, LOC107775723, LOC107775725, LOC107775728, LOC107775730, LOC107775732, LOC107775734,
LOC107775735, LOC107775736, LOC107775738, LOC107775750, LOC107775768, LOC107775772, LOC107775779, LOC107775792, LOC107775805, LOC107775808, LOC107775821, LOC107775825, LOC107775828, LOC107775830, LOC107775833, LOC107775834, LOC107775836, LOC107775866, LOC107775867, LOC107775868, LOC107775877, LOC107775890, LOC107775900, LOC107775916, LOC107775921,
LOC107775927, LOC107775932, LOC107775939, LOC107775942, LOC107775945, LOC107775968, LOC107775977, LOC107775982, LOC107776001, LOC107776003, LOC107776008, LOC107776012, LOC107776013, LOC107776017, LOC107776023, LOC107776033, LOC107776034, LOC107776036, LOC107776044, LOC107776049, LOC107776060, LOC107776065, LOC107776070, LOC107776073, LOC107776076,
LOC107776087, LOC107776089, LOC107776091, LOC107776095, LOC107776097, LOC107776102, LOC107776111, LOC107776117, LOC107776121, LOC107776122, LOC107776126, LOC107776127, LOC107776128, LOC107776132, LOC107776133, LOC107776135, LOC107776153, LOC107776168, LOC107776170, LOC107776177, LOC107776184, LOC107776196, LOC107776197, LOC107776210, LOC107776219,
LOC107776234, LOC107776244, LOC107776245, LOC107776251, LOC107776253, LOC107776260, LOC107776262, LOC107776272, LOC107776285, LOC107776297, LOC107776302, LOC107776304, LOC107776306, LOC107776313, LOC107776315, LOC107776316, LOC107776326, LOC107776327, LOC107776330, LOC107776331, LOC107776347, LOC107776351, LOC107776366, LOC107776367, LOC107776371,
LOC107776379, LOC107776380, LOC107776390, LOC107776392, LOC107776397, LOC107776404, LOC107776405, LOC107776416, LOC107776420, LOC107776430, LOC107776445, LOC107776446, LOC107776450, LOC107776455, LOC107776459, LOC107776465, LOC107776486, LOC107776494, LOC107776509, LOC107776514, LOC107776524, LOC107776537, LOC107776550, LOC107776552, LOC107776561,
LOC107776569, LOC107776575, LOC107776578, LOC107776581, LOC107776590, LOC107776598, LOC107776600, LOC107776611, LOC107776617, LOC107776620, LOC107776629, LOC107776637, LOC107776641, LOC107776644, LOC107776651, LOC107776652, LOC107776659, LOC107776687, LOC107776689, LOC107776690, LOC107776692, LOC107776710, LOC107776715, LOC107776720, LOC107776732,
LOC107776737, LOC107776746, LOC107776758, LOC107776760, LOC107776762, LOC107776764, LOC107776766, LOC107776780, LOC107776800, LOC107776801, LOC107776802, LOC107776805, LOC107776807, LOC107776830, LOC107776846, LOC107776851, LOC107776852, LOC107776855, LOC107776867, LOC107776870, LOC107776875, LOC107776881, LOC107776891, LOC107776897, LOC107776902,
LOC107776907, LOC107776913, LOC107776915, LOC107776928, LOC107776929, LOC107776930, LOC107776934, LOC107776940, LOC107776944, LOC107776947, LOC107776951, LOC107776959, LOC107776972, LOC107776974, LOC107776975, LOC107776977, LOC107776980, LOC107776988, LOC107777007, LOC107777016, LOC107777019, LOC107777049, LOC107777052, LOC107777059, LOC107777060,
LOC107777071, LOC107777088, LOC107777115, LOC107777122, LOC107777124, LOC107777131, LOC107777133, LOC107777145, LOC107777146, LOC107777149, LOC107777157, LOC107777160, LOC107777170, LOC107777176, LOC107777179, LOC107777183, LOC107777185, LOC107777197, LOC107777200, LOC107777212, LOC107777214, LOC107777230, LOC107777240, LOC107777251, LOC107777274,
LOC107777279, LOC107777304, LOC107777307, LOC107777317, LOC107777329, LOC107777331, LOC107777335, LOC107777337, LOC107777340, LOC107777346, LOC107777349, LOC107777357, LOC107777360, LOC107777369, LOC107777383, LOC107777389, LOC107777393, LOC107777399, LOC107777404, LOC107777405, LOC107777417, LOC107777418, LOC107777419, LOC107777427, LOC107777428,
LOC107777431, LOC107777437, LOC107777449, LOC107777450, LOC107777457, LOC107777459, LOC107777464, LOC107777465, LOC107777479, LOC107777495, LOC107777505, LOC107777506, LOC107777511, LOC107777512, LOC107777531, LOC107777533, LOC107777541, LOC107777544, LOC107777553, LOC107777555, LOC107777556, LOC107777561, LOC107777562, LOC107777575, LOC107777576,
LOC107777577, LOC107777596, LOC107777597, LOC107777601, LOC107777603, LOC107777611, LOC107777624, LOC107777640, LOC107777642, LOC107777648, LOC107777651, LOC107777655, LOC107777660, LOC107777665, LOC107777668, LOC107777670, LOC107777683, LOC107777690, LOC107777696, LOC107777703, LOC107777716, LOC107777727, LOC107777737, LOC107777740, LOC107777747,
LOC107777750, LOC107777758, LOC107777767, LOC107777768, LOC107777777, LOC107777779, LOC107777790, LOC107777792, LOC107777801, LOC107777802, LOC107777806, LOC107777817, LOC107777823, LOC107777828, LOC107777829, LOC107777834, LOC107777835, LOC107777845, LOC107777848, LOC107777852, LOC107777853, LOC107777864, LOC107777866, LOC107777871, LOC107777879,
LOC107777888, LOC107777893, LOC107777899, LOC107777903, LOC107777910, LOC107777914, LOC107777940, LOC107777941, LOC107777947, LOC107777948, LOC107777950, LOC107777957, LOC107777962, LOC107777967, LOC107777975, LOC107777983, LOC107777984, LOC107777985, LOC107777993, LOC107778003, LOC107778004, LOC107778007, LOC107778010, LOC107778016, LOC107778022,
LOC107778036, LOC107778049, LOC107778054, LOC107778055, LOC107778056, LOC107778057, LOC107778058, LOC107778064, LOC107778070, LOC107778071, LOC107778073, LOC107778080, LOC107778107, LOC107778108, LOC107778118, LOC107778121, LOC107778124, LOC107778140, LOC107778143, LOC107778144, LOC107778149, LOC107778155, LOC107778157, LOC107778159, LOC107778162,
LOC107778174, LOC107778177, LOC107778178, LOC107778179, LOC107778181, LOC107778192, LOC107778198, LOC107778206, LOC107778208, LOC107778211, LOC107778217, LOC107778218, LOC107778221, LOC107778222, LOC107778226, LOC107778228, LOC107778229, LOC107778234, LOC107778242, LOC107778250, LOC107778253, LOC107778254, LOC107778268, LOC107778282, LOC107778292,
LOC107778293, LOC107778297, LOC107778315, LOC107778325, LOC107778328, LOC107778330, LOC107778334, LOC107778340, LOC107778342, LOC107778349, LOC107778365, LOC107778378, LOC107778382, LOC107778387, LOC107778398, LOC107778404, LOC107778412, LOC107778413, LOC107778414, LOC107778416, LOC107778421, LOC107778423, LOC107778424, LOC107778436, LOC107778438,
LOC107778439, LOC107778454, LOC107778455, LOC107778475, LOC107778476, LOC107778480, LOC107778481, LOC107778482, LOC107778484, LOC107778487, LOC107778501, LOC107778502, LOC107778514, LOC107778517, LOC107778527, LOC107778532, LOC107778534, LOC107778543, LOC107778554, LOC107778555, LOC107778563, LOC107778585, LOC107778599, LOC107778605, LOC107778609,
LOC107778619, LOC107778634, LOC107778638, LOC107778639, LOC107778642, LOC107778648, LOC107778651, LOC107778656, LOC107778664, LOC107778669, LOC107778673, LOC107778717, LOC107778720, LOC107778724, LOC107778727, LOC107778730, LOC107778732, LOC107778735, LOC107778736, LOC107778747, LOC107778750, LOC107778752, LOC107778758, LOC107778771, LOC107778798,
LOC107778820, LOC107778831, LOC107778841, LOC107778846, LOC107778847, LOC107778852, LOC107778856, LOC107778858, LOC107778871, LOC107778872, LOC107778878, LOC107778881, LOC107778885, LOC107778903, LOC107778905, LOC107778906, LOC107778920, LOC107778922, LOC107778935, LOC107778944, LOC107778947, LOC107778949, LOC107778953, LOC107778954, LOC107778976,
LOC107778982, LOC107778986, LOC107778987, LOC107778989, LOC107778991, LOC107778997, LOC107778998, LOC107779001, LOC107779007, LOC107779014, LOC107779015, LOC107779017, LOC107779034, LOC107779053, LOC107779059, LOC107779070, LOC107779077, LOC107779107, LOC107779110, LOC107779119, LOC107779124, LOC107779126, LOC107779127, LOC107779128, LOC107779131,
LOC107779133, LOC107779142, LOC107779148, LOC107779152, LOC107779163, LOC107779166, LOC107779177, LOC107779182, LOC107779184, LOC107779187, LOC107779190, LOC107779200, LOC107779202, LOC107779203, LOC107779209, LOC107779214, LOC107779216, LOC107779224, LOC107779235, LOC107779255, LOC107779262, LOC107779272, LOC107779274, LOC107779285, LOC107779291,
LOC107779295, LOC107779297, LOC107779312, LOC107779313, LOC107779342, LOC107779344, LOC107779348, LOC107779353, LOC107779360, LOC107779367, LOC107779372, LOC107779376, LOC107779381, LOC107779382, LOC107779387, LOC107779390, LOC107779394, LOC107779395, LOC107779402, LOC107779405, LOC107779406, LOC107779407, LOC107779411, LOC107779414, LOC107779422,
LOC107779429, LOC107779434, LOC107779436, LOC107779437, LOC107779447, LOC107779457, LOC107779459, LOC107779462, LOC107779467, LOC107779469, LOC107779472, LOC107779478, LOC107779482, LOC107779485, LOC107779486, LOC107779504, LOC107779512, LOC107779517, LOC107779525, LOC107779538, LOC107779540, LOC107779542, LOC107779550, LOC107779557, LOC107779558,
LOC107779559, LOC107779563, LOC107779576, LOC107779578, LOC107779583, LOC107779596, LOC107779613, LOC107779618, LOC107779626, LOC107779634, LOC107779635, LOC107779636, LOC107779651, LOC107779660, LOC107779665, LOC107779667, LOC107779670, LOC107779672, LOC107779673, LOC107779676, LOC107779690, LOC107779692, LOC107779699, LOC107779702, LOC107779704,
LOC107779706, LOC107779713, LOC107779724, LOC107779733, LOC107779735, LOC107779737, LOC107779746, LOC107779754, LOC107779778, LOC107779784, LOC107779788, LOC107779791, LOC107779797, LOC107779798, LOC107779800, LOC107779801, LOC107779802, LOC107779803, LOC107779804, LOC107779806, LOC107779808, LOC107779809, LOC107779810, LOC107779821, LOC107779831,
LOC107779835, LOC107779836, LOC107779843, LOC107779852, LOC107779858, LOC107779861, LOC107779865, LOC107779872, LOC107779875, LOC107779891, LOC107779914, LOC107779918, LOC107779923, LOC107779948, LOC107779952, LOC107779962, LOC107779963, LOC107779974, LOC107779979, LOC107779989, LOC107779994, LOC107779997, LOC107780003, LOC107780007, LOC107780017,
LOC107780022, LOC107780024, LOC107780040, LOC107780058, LOC107780077, LOC107780078, LOC107780081, LOC107780095, LOC107780099, LOC107780106, LOC107780107, LOC107780108, LOC107780129, LOC107780141, LOC107780144, LOC107780148, LOC107780152, LOC107780158, LOC107780159, LOC107780169, LOC107780175, LOC107780176, LOC107780177, LOC107780182, LOC107780184,
LOC107780188, LOC107780190, LOC107780196, LOC107780206, LOC107780211, LOC107780226, LOC107780230, LOC107780233, LOC107780234, LOC107780236, LOC107780240, LOC107780257, LOC107780258, LOC107780264, LOC107780271, LOC107780300, LOC107780304, LOC107780306, LOC107780315, LOC107780318, LOC107780326, LOC107780328, LOC107780332, LOC107780336, LOC107780338,
LOC107780341, LOC107780344, LOC107780348, LOC107780355, LOC107780356, LOC107780369, LOC107780372, LOC107780373, LOC107780374, LOC107780378, LOC107780406, LOC107780407, LOC107780419, LOC107780425, LOC107780429, LOC107780430, LOC107780433, LOC107780435, LOC107780436, LOC107780462, LOC107780464, LOC107780469, LOC107780475, LOC107780484, LOC107780493,
LOC107780500, LOC107780510, LOC107780514, LOC107780523, LOC107780542, LOC107780574, LOC107780578, LOC107780589, LOC107780592, LOC107780608, LOC107780613, LOC107780616, LOC107780625, LOC107780647, LOC107780659, LOC107780660, LOC107780671, LOC107780673, LOC107780681, LOC107780684, LOC107780686, LOC107780692, LOC107780709, LOC107780712, LOC107780719,
LOC107780728, LOC107780731, LOC107780736, LOC107780749, LOC107780750, LOC107780753, LOC107780756, LOC107780768, LOC107780770, LOC107780780, LOC107780781, LOC107780784, LOC107780794, LOC107780796, LOC107780797, LOC107780803, LOC107780812, LOC107780827, LOC107780834, LOC107780836, LOC107780838, LOC107780844, LOC107780845, LOC107780853, LOC107780865,
LOC107780872, LOC107780873, LOC107780874, LOC107780878, LOC107780885, LOC107780887, LOC107780896, LOC107780898, LOC107780905, LOC107780907, LOC107780915, LOC107780923, LOC107780928, LOC107780929, LOC107780935, LOC107780936, LOC107780939, LOC107780949, LOC107780952, LOC107780963, LOC107780971, LOC107780972, LOC107780978, LOC107780985, LOC107780993,
LOC107780996, LOC107781010, LOC107781023, LOC107781028, LOC107781035, LOC107781039, LOC107781040, LOC107781045, LOC107781048, LOC107781049, LOC107781051, LOC107781062, LOC107781063, LOC107781070, LOC107781077, LOC107781080, LOC107781081, LOC107781082, LOC107781083, LOC107781099, LOC107781103, LOC107781104, LOC107781110, LOC107781117, LOC107781118,
LOC107781120, LOC107781129, LOC107781142, LOC107781150, LOC107781159, LOC107781161, LOC107781168, LOC107781176, LOC107781180, LOC107781185, LOC107781192, LOC107781194, LOC107781207, LOC107781211, LOC107781212, LOC107781220, LOC107781223, LOC107781243, LOC107781245, LOC107781249, LOC107781251, LOC107781252, LOC107781254, LOC107781261, LOC107781270,
LOC107781273, LOC107781275, LOC107781282, LOC107781292, LOC107781293, LOC107781296, LOC107781305, LOC107781306, LOC107781311, LOC107781319, LOC107781330, LOC107781340, LOC107781342, LOC107781349, LOC107781357, LOC107781368, LOC107781370, LOC107781373, LOC107781377, LOC107781381, LOC107781386, LOC107781399, LOC107781400, LOC107781405, LOC107781412
